A KEGG organism pathway
Organism: Astur gentilis (Northern goshawk) (Eukaryotes > Animals > Birds > Accipitriformes)
The steps and any description are KEGG's general ones. This genome's genes are matched to them by orthology.
Only part of this genome's gene assignments is listed here.

[Reactions]
* cis-Aconitate => Itaconate. cis-Aconitate <=> Itaconate + CO2 (R02243, EC 4.1.1.6). Catalysed by aconitate decarboxylase: ACOD1 (126045183).
* (3S)-Citramalyl-CoA <=> Pyruvate. (3S)-Citramalyl-CoA <=> Acetyl-CoA + Pyruvate (R00237, EC 4.1.3.25). Catalysed by (S)-citramalyl-CoA lyase: CLYBL (126045264).

The pathway described above: C5-Branched dibasic acid metabolism - Astur gentilis (Northern goshawk)
KEGG pathway agen00660
Class: Metabolism > Carbohydrate metabolism
